MapMan bin: Photosynthesis > photophosphorylation > photosystem I > PS-I complex
Species: Capsicum annuum
Database: MapMan bin assignment (PLAZA 5.0)
Identifier: 1.1.4.2
Parent bin: Photosynthesis > photophosphorylation > photosystem I
Child terms with annotated genes: Photosynthesis > photophosphorylation > photosystem I > PS-I complex > apoprotein component PsaA (6); Photosynthesis > photophosphorylation > photosystem I > PS-I complex > component PsaJ (7); Photosynthesis > photophosphorylation > photosystem I > PS-I complex > component PsaK (1); Photosynthesis > photophosphorylation > photosystem I > PS-I complex > component PsaL (2); Photosynthesis > photophosphorylation > photosystem I > PS-I complex > component PsaN (1); Photosynthesis > photophosphorylation > photosystem I > PS-I complex > component PsaO (1); Photosynthesis > photophosphorylation > photosystem I > PS-I complex > apoprotein component PsaB (4); Photosynthesis > photophosphorylation > photosystem I > PS-I complex > component PsaC (5); Photosynthesis > photophosphorylation > photosystem I > PS-I complex > component PsaD (1); Photosynthesis > photophosphorylation > photosystem I > PS-I complex > component PsaE (2); Photosynthesis > photophosphorylation > photosystem I > PS-I complex > component PsaF (2); Photosynthesis > photophosphorylation > photosystem I > PS-I complex > component PsaG (1); Photosynthesis > photophosphorylation > photosystem I > PS-I complex > component PsaH (2); Photosynthesis > photophosphorylation > photosystem I > PS-I complex > component PsaI (3)

Photosynthesis > photophosphorylation > photosystem I > PS-I complex > apoprotein component PsaA (6):
- CAN.G16.3
- CAN.G584.13
- CAN.G679.5
- CAN.G1183.8
- CAN.G1321.10
- CAN.G1738.1

Photosynthesis > photophosphorylation > photosystem I > PS-I complex > component PsaJ (7):
- CAN.G1739.9
- CAN.G89.2
- CAN.G1595.9
- CAN.G3365.2
- CAN.G452.6
- CAN.G35999.1
- CAN.G2018.8

Photosynthesis > photophosphorylation > photosystem I > PS-I complex > component PsaK (1):
- CAN.G1882.1

Photosynthesis > photophosphorylation > photosystem I > PS-I complex > component PsaL (2):
CAN.G874.38, CAN.G874.39

Photosynthesis > photophosphorylation > photosystem I > PS-I complex > component PsaN (1):
CAN.G792.16

Photosynthesis > photophosphorylation > photosystem I > PS-I complex > component PsaO (1):
- CAN.G919.41

Photosynthesis > photophosphorylation > photosystem I > PS-I complex > apoprotein component PsaB (4):
CAN.G338.31 CAN.G500.82 CAN.G679.6 CAN.G142.9

Photosynthesis > photophosphorylation > photosystem I > PS-I complex > component PsaC (5):
CAN.G1526.3 CAN.G1526.8 CAN.G278.4 CAN.G8.22 CAN.G965.7

Photosynthesis > photophosphorylation > photosystem I > PS-I complex > component PsaD (1):
- CAN.G873.3

Photosynthesis > photophosphorylation > photosystem I > PS-I complex > component PsaE (2):
CAN.G311.8 CAN.G771.48

Photosynthesis > photophosphorylation > photosystem I > PS-I complex > component PsaF (2):
- CAN.G675.15
- CAN.G675.17

Photosynthesis > photophosphorylation > photosystem I > PS-I complex > component PsaG (1):
- CAN.G623.73

Photosynthesis > photophosphorylation > photosystem I > PS-I complex > component PsaH (2):
- CAN.G1152.5
- CAN.G438.27

Photosynthesis > photophosphorylation > photosystem I > PS-I complex > component PsaI (3):
CAN.G1569.13, CAN.G212.8, CAN.G88.3
